# Nucleotide excision repair - Microbacterium albipurpureum
KEGG pathway malp03420
Organism: Microbacterium albipurpureum (Prokaryotes > Bacteria > Actinomycetota > Microbacterium)
Projected from a reference pathway through KEGG orthologs, so not all of it need apply to this organism.
Class: Genetic Information Processing > Replication and repair

Nucleotide excision repair (NER) is a mechanism to recognize and repair bulky DNA damage caused by compounds, environmental carcinogens, and exposure to UV-light. In humans hereditary defects in the NER pathway are linked to at least three diseases: xeroderma pigmentosum (XP), Cockayne syndrome (CS), and trichothiodystrophy (TTD). The repair of damaged DNA involves at least 30 polypeptides within two different sub-pathways of NER known as transcription-coupled repair (TCR-NER) and global genome repair (GGR-NER). TCR refers to the expedited repair of lesions located in the actively transcribed strand of genes by RNA polymerase II (RNAP II). In GGR-NER the first step of damage recognition involves XPC-hHR23B complex together with XPE complex (in prokaryotes, uvrAB complex). The following steps of GGR-NER and TCR-NER are similar.

Genes:
* uvrA (QSU92_16165): (GenBank) excinuclease ABC subunit UvrA [K03701]
* uvrB (QSU92_16155): (GenBank) excinuclease ABC subunit UvrB [K03702]
* uvrC (QSU92_16170): (GenBank) excinuclease ABC subunit UvrC [K03703]
* QSU92_01490: ATP-dependent helicase [K03657; EC 5.6.2.4]
* QSU92_13520: 3'-5' exonuclease [K03657; EC 5.6.2.4]
* polA (QSU92_17150): (GenBank) DNA polymerase I [K02335; EC 2.7.7.7]
* ligA (QSU92_00475): (GenBank) NAD-dependent DNA ligase LigA [K01972; EC 6.5.1.2]
* QSU92_02815: DEAD/DEAH box helicase [K10843; EC 5.6.2.4]
